16bestgem Fistulifera solaris: oleate beta-oxidation
Organism: Fistulifera solaris
3 reactions and 20 genes.

- 2 acetyl-CoA <=> acetoacetyl-CoA + CoA in the cytosol. acetyl-CoA acyltransferase 2, encoded by (FisN_16Hh157 and FisN_16Lh157) or (FisN_21Hh275 and FisN_21Lh275) or (FisN_20Hh178 and FisN_20Lh178) or (FisN_10Lh167 and FisN_10Hh167) or (FisN_26Lh168 and FisN_26Hh168).
- (S)-3-hydroxybutanoyl-CoA + NAD+ <=> acetoacetyl-CoA + NADH + H+ in the cytosol. enoyl-CoA hydratase / 3-hydroxyacyl-CoA dehydrogenase / 3,2-trans-enoyl-CoA isomerase, encoded by (FisN_11Lh032 and FisN_11Hh032) or (FisN_8Hh286 and FisN_8Lh286) or (FisN_5Lh112 and FisN_5Hh112) or (FisN_25Hh091 and FisN_25Lh091) or (FisN_21Hh275 and FisN_21Lh275) or (FisN_10Lh167 and FisN_10Hh167).
- (5Z)-tetradecenoyl-CoA + an oxidized electron-transfer flavoprotein + H+ => (2E,5Z)-tetradecenoyl-CoA + a reduced electron-transfer flavoprotein in the cytosol. RXN-17783, encoded by FisN_6Lh387 and FisN_6Hh387.